5-phospho-alpha-D-ribose 1-diphosphate biosynthesis in Sphingomicrobium lutaoense

Class: Metabolic intermediate biosynthesis. Proteins placed by automatic annotation (unreviewed entries).

Sub-pathway: 5-phospho-alpha-D-ribose 1-diphosphate from D-ribose 5-phosphate (route I)
Step 1 of 1: ribose-phosphate diphosphokinase (EC 2.7.6.1). Genes: prs (FHS50_001889, A0A839Z412)
  D-ribose 5-phosphate + ATP = 5-phospho-alpha-D-ribose 1-diphosphate + AMP + H(+) [RHEA:15609]
